A KEGG organism pathway
Organism: Candidatus Cloacimonas acidaminovorans (Prokaryotes > Bacteria > Cloacimonadota > Cloacimonas)
The steps and any description are KEGG's general ones. This genome's genes are matched to them by orthology.

Genes:
- CLOAM0039: putative endonuclease III (nth-like) [K10773; EC 3.2.2.-, 4.2.99.18]
- CLOAM1877: putative formamidopyrimidine/5-formyluracil/5-hydroxymethyluracil DNA glycosylase [K10563; EC 3.2.2.23, 4.2.99.18]
- ung (CLOAM0287): Uracil-DNA glycosylase [K21929; EC 3.2.2.27]
- xthA (CLOAM1175): Exonuclease III [K01142; EC 3.1.11.2]
- CLOAM0321: putative ssDNA exonuclease, 5'--> 3'-specific [K07462; EC 3.1.-.-]
- CLOAM1265: hypothetical protein [K07462; EC 3.1.-.-]
- ligA (CLOAM0968): DNA ligase, NAD-dependent [K01972; EC 6.5.1.2]

The pathway described above: Base excision repair - Candidatus Cloacimonas acidaminovorans
KEGG pathway caci03410
Class: Genetic Information Processing > Replication and repair

Base excision repair (BER) is the predominant DNA damage repair pathway for the processing of small base lesions, derived from oxidation and alkylation damages. BER is normally defined as DNA repair initiated by lesion-specific DNA glycosylases and completed by either of the two sub-pathways: short-patch BER where only one nucleotide is replaced and long-patch BER where 2-13 nucleotides are replaced. Each sub-pathway of BER relies on the formation of protein complexes that assemble at the site of the DNA lesion and facilitate repair in a coordinated fashion. This process of complex formation appears to provide an increase in specificity and efficiency to the BER pathway, thereby facilitating the maintenance of genome integrity by preventing the accumulation of highly toxic repair intermediates.
